Organism: Medicago truncatula
Source: MtruncatulaCyc table of 20230103 (computationally predicted pathway/genome database)

Steps:
1. 2-hydroxyisoflavanone => daidzein + H2O (EC 4.2.1.105)
   enzyme: 2-hydroxyisoflavanone dehydratase, encoded by MtrunA17_Chr1g0205781, MtrunA17_Chr1g0205791, MtrunA17_Chr1g0205871, MtrunA17_Chr3g0095711, MtrunA17_Chr5g0394211, MtrunA17_Chr5g0394241, MtrunA17_Chr5g0394251, MtrunA17_Chr7g0233871, MtrunA17_Chr8g0353951
2. 2-hydroxyisoflavanone + S-adenosyl-L-methionine => (2R,3S)-2,7-dihydroxy-4'-methoxyisoflavanone + S-adenosyl-L-homocysteine (EC 2.1.1.212)
   no enzyme is linked to this step in the database
3. (2R,3S)-2,7-dihydroxy-4'-methoxyisoflavanone => formononetin + H2O
   no enzyme is linked to this step in the database
4. daidzein + S-adenosyl-L-methionine => formononetin + S-adenosyl-L-homocysteine (EC 2.1.1.46)
   enzyme: isoflavone 4'-O-methyltransferase, encoded by MtrunA17_Chr4g0046361, MtrunA17_Chr4g0046341, MtrunA17_Chr4g0014681, MtrunA17_Chr4g0014671, MtrunA17_Chr4g0014661, MtrunA17_Chr4g0014641, MtrunA17_Chr4g0014621, MtrunA17_Chr4g0014611, MtrunA17_Chr4g0014601, MtrunA17_Chr4g0014591, MtrunA17_Chr4g0014561
   follows step 1

Genes (20): MtrunA17_Chr1g0205781, MtrunA17_Chr1g0205791, MtrunA17_Chr1g0205871, MtrunA17_Chr3g0095711, MtrunA17_Chr5g0394211, MtrunA17_Chr5g0394241, MtrunA17_Chr5g0394251, MtrunA17_Chr7g0233871, MtrunA17_Chr8g0353951, MtrunA17_Chr4g0046361, MtrunA17_Chr4g0046341, MtrunA17_Chr4g0014681, MtrunA17_Chr4g0014671, MtrunA17_Chr4g0014661, MtrunA17_Chr4g0014641, MtrunA17_Chr4g0014621, MtrunA17_Chr4g0014611, MtrunA17_Chr4g0014601, MtrunA17_Chr4g0014591, MtrunA17_Chr4g0014561

Pathway name: formononetin biosynthesis

Identifier: PWY-2321
Pathway class: Isoflavonoid Phytoalexin Biosynthesis; Isoflavonoid Biosynthesis
Part of: superpathway of pterocarpan biosynthesis (via formononetin)
Linked pathways: 2-hydroxyisoflavanone -> isoflavonoid biosynthesis I; daidzein -> (-)-glycinol biosynthesis; formononetin -> formononetin conjugates interconversion -> (-)-maackiain biosynthesis -> (-)-medicarpin biosynthesis
Expected taxonomic range: Fabaceae
Evidence in the reference record: computational

Summary (from the reference record of this pathway):
Pterocarpans constitute a group of natural isoflavonoids, which are typically involved as phytoalexins in the defense against pathogens of leguminous plants. In contrast to many other isoflavonoids, pterocarpans are mostly not constitutively expressed but induced by biotic and abiotic stress. In accordance with their chemical structure pterocarpans are subdivided into pterocarpans, 6a-hydroxypterocarpans and pterocarpens Formononetin is a crucial intermediate in the biosynthesis of phytoalexins, and as such the starting point for the formation of various pterocarpans. The recent discovery of a new 4'-O-methyltransferase [PMID 12610212], which facilitates an additional biosynthetic route to synthesize formononetin, sheds new light on the intermediary steps of phytoalexin production in legumes. The biosynthetic route of pterocarpans leads to various compounds distinctive for certain leguminous species. The simple pterocarpans medicarpin (alfalfa), maackiain (chickpea) and pisatin (pea) are characterized by methoxy, methylendioxy and 6a-hydroxyl ring substitutents. On the other side there are the complex type pterocarpans, such as phaseollins (bean) and gluceollins (soybean) bearing prenyl substituents on their furan ring structure The biosynthesis of pterocarpans is salient by the stereo-specificity of many of the enzymes involved. Pterocarpan synthase, the enzyme converting 2'-hydroxyisoflavanones [e.g. (-)-vestitone] to the corresponding pterocarpans [e.g. (6aR, 11aR)-medicarpin] has been demonstrated in alfalfa to consist of in fact two enzymes, a reductase and a dehydratase [PMID 8071365, 7805842]. The precedent enzyme, isoflavone reductase, catalyzes the stereo-specific formation of the 2'-hydroxyisoflavanones (6aS or 6aR configuration), which determines the stereochemistry of the subsequent pterocarpans, e.g. (+)-maackiain in pea and (-)-maackiain in chickpea.
